phaeogem Laminaria digitata MALE: 2-amino-3-carboxymuconate semialdehyde degradation to glutaryl-CoA
Organism: Laminaria digitata
3 reactions and 20 genes.

- 2-amino-3-carboxymuconate-6-semialdehyde + H+ → (2Z,4E)-2-amino-6-oxohexa-2,4-dienoate + CO2 in the cytosol. 2-Amino-3-carboxymuconate semialdehyde carboxy-lyase, encoded by (L_digitata_M_contig112658_1_1) or (L_digitata_M_contig146413_1_1 and L_digitata_M_contig123920_1_1 and L_digitata_M_contig125260_1_1 and L_digitata_M_contig123920_2_1) or (L_digitata_M_contig72242_2_1) or (L_digitata_M_contig146161_1_1 and L_digitata_M_contig135884_1_1) or (L_digitata_M_contig127708_1_1) or (L_digitata_M_contig94654_1_1) or (L_digitata_M_contig88464_1_1) or (L_digitata_M_contig113288_1_1) or (L_digitata_M_contig91897_1_1) or (L_digitata_M_contig95516_2_1).
- (2Z,4E)-2-amino-6-oxohexa-2,4-dienoate + NAD+ + H2O → (2Z,4E)-2-aminomuconate + NADH + 2 H+ in the cytosol. 2-Aminomuconate semialdehyde:NAD+ 6-oxidoreductase, encoded by L_digitata_M_contig152056_1_1.
- H2O + (2Z,4E)-2-aminomuconate → (3E)-2-oxohex-3-enedioate + ammonium in the cytosol. 2-aminomuconate aminohydrolase, encoded by L_digitata_M_contig42033_2_1 and L_digitata_M_contig29798_1_1 and L_digitata_M_contig54719_2_1 and L_digitata_M_contig54719_1_1 and L_digitata_M_contig42033_1_1.

Genes: L_digitata_M_contig152056_1_1, L_digitata_M_contig42033_2_1, L_digitata_M_contig29798_1_1, L_digitata_M_contig54719_2_1, L_digitata_M_contig54719_1_1, L_digitata_M_contig42033_1_1, L_digitata_M_contig112658_1_1, L_digitata_M_contig146413_1_1, L_digitata_M_contig123920_1_1, L_digitata_M_contig125260_1_1, L_digitata_M_contig123920_2_1, L_digitata_M_contig72242_2_1, L_digitata_M_contig146161_1_1, L_digitata_M_contig135884_1_1, L_digitata_M_contig127708_1_1, L_digitata_M_contig94654_1_1, L_digitata_M_contig88464_1_1, L_digitata_M_contig113288_1_1, L_digitata_M_contig91897_1_1, L_digitata_M_contig95516_2_1